CTP biosynthesis via de novo pathway in Blumeria hordei DH14

Class: Pyrimidine metabolism. Proteins placed by automatic annotation (unreviewed entries).

Sub-pathway: CTP from UDP
Step 2 of 2: CTP synthase (glutamine hydrolyzing) (EC 6.3.4.2). Genes: BGHDH14_bgh00854 (N1JGX5)
  UTP + L-glutamine + ATP + H2O = CTP + L-glutamate + ADP + phosphate + 2 H(+) [RHEA:26426]
